Vitamin B12 metabolism in Lachnospiraceae nov ERR2230057
Subsystem of AGORA2 Lachnospiraceae nov ERR2230057, a genome-scale metabolic model of Lachnospiraceae nov ERR2230057, version 2.01. It holds 25 reactions and 15 genes.
Reactions are grouped by the subsystem they have in other AGORA2 strains.

- ATP + Cobinamide + H+ <-> Adenosyl cobinamide + triphosphate(5-) in the cytoplasm. Cobinamide adenyltransferase (EC 2.5.1.17), encoded by ERR2230057.contigs.RAST.CDS.1750. MetaNetX MNXR81868.
- Adenosyl cobinamide + ATP -> Adenosyl cobinamide phosphate + ADP + H+ in the cytoplasm. Adenosyl cobinamide kinase (EC 2.7.1.156), no gene assigned. MetaNetX MNXR81559.
- Adenosyl cobinamide phosphate + GTP + H+ -> Adenosine-GDP-cobinamide + Diphosphate in the cytoplasm. Adenosyl cobinamide phosphate guanyltransferase (EC 2.7.1.156), no gene assigned. MetaNetX MNXR356.
- Adenosine-GDP-cobinamide + N1-(alpha-D-ribosyl)-5,6-dimethylbenzimidazole -> Adenosylcobalamin + GMP + H+ in the cytoplasm. Adenosylcobalamin 5-phosphate synthase (EC 3.1.3.73), encoded by ERR2230057.contigs.RAST.CDS.1737. MetaNetX MNXR81563.
- 2 S-Adenosyl-L-methionine + cobalt-dihydro-precorrin 6 -> 2 S-Adenosyl-L-homocysteine + CO2 + cobalt-precorrin 8 + H+ in the cytoplasm. precorrin-6Y C5,15-methyltransferase (decarboxylating) (EC 2.1.1.132), encoded by ERR2230057.contigs.RAST.CDS.1740. MetaNetX MNXR71639.
- S-Adenosyl-L-methionine + Precorrin 1 <-> S-Adenosyl-L-homocysteine + dihydrosirohydrochlorin in the cytoplasm. S adenosyl L methionine precorrin 1 C methyltransferase, encoded by ERR2230057.contigs.RAST.CDS.1730. MetaNetX MNXR6043.
- S-Adenosyl-L-methionine + Uroporphyrinogen III <-> S-Adenosyl-L-homocysteine + H+ + Precorrin 1 in the cytoplasm. S adenosyl L methionine uroporphyrinogen III C methyltransferase, encoded by ERR2230057.contigs.RAST.CDS.1730. MetaNetX MNXR5475.
- S-Adenosyl-L-methionine + dihydrosirohydrochlorin -> S-Adenosyl-L-homocysteine + H+ + Precorrin 3 A in the cytoplasm. precorrin-2 C20-methyltransferase (EC 2.1.1.130), encoded by ERR2230057.contigs.RAST.CDS.1743. MetaNetX MNXR4115.
- cobalt-precorrin 8 <-> Cobyrinate in the cytoplasm. precorrin-8X methylmutase (EC 5.4.1.2), encoded by ERR2230057.contigs.RAST.CDS.1732. MetaNetX MNXR82041.
- 2 S-Adenosyl-L-methionine + Coproporphyrinogen III -> 2 CO2 + 2 5-Deoxyadenosine + 2 L-methionine + Protoporphyrinogen IX in the cytoplasm. Oxygen Independent coproporphyrinogen-III oxidase (EC 1.3.99.22), no gene assigned. MetaNetX MNXR1273.
- ATP + Cob(I)yrinate a,c diamide + H+ -> Adenosyl cobyrinate diamide + triphosphate(5-) in the cytoplasm. cob(I)yrinic acid a,c-diamide adenosyltransferase (EC 2.5.1.17), encoded by ERR2230057.contigs.RAST.CDS.1750. MetaNetX MNXR82082.
- Adenosyl cobyrinate diamide + 4 ATP + 4 L-glutamine + 4 H2O -> adenosyl-cobyric acid + 4 ADP + 4 L-glutamate + 4 H+ + 4 phosphate in the cytoplasm. adenosylcobyric acid synthase (glutamine-hydrolysing) (EC 6.3.5.10), encoded by ERR2230057.contigs.RAST.CDS.1733. MetaNetX MNXR81554.
- adenosyl-cobyric acid + 1-Aminopropan-2-ol + ATP -> Adenosyl cobinamide + ADP + H+ + phosphate in the cytoplasm. adenosylcobinamide-phosphate synthase (EC 6.3.1.10), encoded by ERR2230057.contigs.RAST.CDS.1735. MetaNetX MNXR81553.
- adenosyl-cobyric acid + D-1-Aminopropan-2-ol O-phosphate + ATP -> Adenosyl cobinamide phosphate + ADP + H+ + phosphate in the cytoplasm. adenosylcobinamide-phosphate synthase (EC 6.3.1.10), encoded by ERR2230057.contigs.RAST.CDS.1735. MetaNetX MNXR469.
- S-Adenosyl-L-methionine + Precorrin 3B -> S-Adenosyl-L-homocysteine + 3 H+ + Precorrin 4 in the cytoplasm. precorrin-3B C17-methyltransferase (EC 2.1.1.131), encoded by ERR2230057.contigs.RAST.CDS.1741. MetaNetX MNXR4114.
- S-Adenosyl-L-methionine + Precorrin 4 -> S-Adenosyl-L-homocysteine + H+ + Precorrin 5 in the cytoplasm. precorrin-4 C11-methyltransferase (EC 2.1.1.133), encoded by ERR2230057.contigs.RAST.CDS.1742. MetaNetX MNXR4113.
- 2 S-Adenosyl-L-methionine + Precorrin 6B -> 2 S-Adenosyl-L-homocysteine + CO2 + 2 H+ + Precorrin 8 in the cytoplasm. precorrin-6Y C5,15-methyltransferase (decarboxylating) (EC 2.1.1.132), encoded by ERR2230057.contigs.RAST.CDS.1740 or ERR2230057.contigs.RAST.CDS.1740. MetaNetX MNXR82040.
- H+ + Precorrin 8 -> Hydrogenobyrinate in the cytoplasm. precorrin-8X methylmutase (EC 5.4.1.2), encoded by ERR2230057.contigs.RAST.CDS.1732. MetaNetX MNXR83577.
- N1-(5-Phospho-alpha-D-ribosyl)-5,6-dimethylbenzimidazole + H2O -> phosphate + N1-(alpha-D-ribosyl)-5,6-dimethylbenzimidazole in the cytoplasm. alpha-ribazole 5-phosphate phosphatase (EC 3.1.3.-), encoded by ERR2230057.contigs.RAST.CDS.1736. MetaNetX MNXR4671.
- Co2+ + sirohydrochlorin -> cobalt-precorrin 2 + H+ in the cytoplasm. sirohydrochlorin cobaltochelatase, irreversible (EC 4.99.1.3), encoded by ERR2230057.contigs.RAST.CDS.2831 or ERR2230057.contigs.RAST.CDS.2832 or ERR2230057.contigs.RAST.CDS.1745. MetaNetX MNXR85382.
- S-Adenosyl-L-methionine + cobalt-precorrin 2 -> S-Adenosyl-L-homocysteine + cobalt-precorrin 3 + H+ in the cytoplasm. precorrin-2 C20-methyltransferase (EC 2.1.1.130), encoded by ERR2230057.contigs.RAST.CDS.1743. MetaNetX MNXR82029.
- S-Adenosyl-L-methionine + cobalt-precorrin 3 -> S-Adenosyl-L-homocysteine + cobalt-precorrin 4 in the cytoplasm. precorrin-3B C17-methyltransferase (EC 2.1.1.131), encoded by ERR2230057.contigs.RAST.CDS.1741. MetaNetX MNXR68567.
- S-Adenosyl-L-methionine + cobalt-precorrin 4 -> S-Adenosyl-L-homocysteine + cobalt-precorrin 5 + H+ in the cytoplasm. precorrin-4 C11-methyltransferase (EC 2.1.1.133), encoded by ERR2230057.contigs.RAST.CDS.1742. MetaNetX MNXR68568.
- Fe2+ + sirohydrochlorin -> 3 H+ + Siroheme in the cytoplasm. sirohydrochlorin ferrochelatase (EC 2.1.1.107, 1.3.1.76, 4.99.1.4), encoded by ERR2230057.contigs.RAST.CDS.2831 or ERR2230057.contigs.RAST.CDS.1745. MetaNetX MNXR69900.
- H+ + L-Threonine O-3-phosphate -> D-1-Aminopropan-2-ol O-phosphate + CO2 in the cytoplasm. threonine-phosphate decarboxylase (EC 4.1.1.81), encoded by ERR2230057.contigs.RAST.CDS.1734. MetaNetX MNXR5061.

Genes: ERR2230057.contigs.RAST.CDS.1735, ERR2230057.contigs.RAST.CDS.1733, ERR2230057.contigs.RAST.CDS.1737, ERR2230057.contigs.RAST.CDS.1750, ERR2230057.contigs.RAST.CDS.1743, ERR2230057.contigs.RAST.CDS.1741, ERR2230057.contigs.RAST.CDS.1742, ERR2230057.contigs.RAST.CDS.1740, ERR2230057.contigs.RAST.CDS.1732, ERR2230057.contigs.RAST.CDS.1730, ERR2230057.contigs.RAST.CDS.1736, ERR2230057.contigs.RAST.CDS.2831, ERR2230057.contigs.RAST.CDS.2832, ERR2230057.contigs.RAST.CDS.1745, ERR2230057.contigs.RAST.CDS.1734